Transport in unclassified Pseudoflavonifractor (metagenomic species pangenome msp_0701)
Subsystem of Gut microbiome atlas model msp_0701, a genome-scale metabolic model of unclassified Pseudoflavonifractor (metagenomic species pangenome msp_0701). It holds 154 reactions.
The model file names no subsystems; reactions are grouped by the subsystem or pathway that their identifiers have in BiGG, VMH, KEGG or MetaCyc, so a group may be only a fragment of its pathway.

1. t_Cl
   Cl- [boundary] <-> Cl- [cytosol]

2. t_Sulfate
   Sulfate [boundary] <-> Sulfate [cytosol]

3. t_Cu2+
   Cu2+ [boundary] <-> Cu2+ [cytosol]

4. t_Mg
   Mg [boundary] <-> Mg [cytosol]

5. t_Ca2+
   Ca2+ [boundary] <-> Ca2+ [cytosol]

6. t_NH3
   NH3 [boundary] <-> NH3 [cytosol]

7. t_H2O
   H2O [boundary] <-> H2O [cytosol]

8. t_Biomass
   Biomass [boundary] <-> Biomass [cytosol]

9. t_Butyrate
   Butyrate [boundary] <-> Butyrate [cytosol]

10. t_D-Lactate
   D-Lactate [boundary] <-> D-Lactate [cytosol]

11. t_Ethanol
   Ethanol [boundary] <-> Ethanol [cytosol]

12. t_Formate
   Formate [boundary] <-> Formate [cytosol]

13. t_H2
   H2 [boundary] <-> H2 [cytosol]

14. t_L-Lactate
   L-Lactate [boundary] <-> L-Lactate [cytosol]

15. t_Phosphate
   Phosphate [boundary] <-> Phosphate [cytosol]

16. t_Propionate
   Propionate [boundary] <-> Propionate [cytosol]

17. t_O2
   O2 [boundary] <-> O2 [cytosol]

18. t_D-Glucose
   D-Glucose [boundary] <-> D-Glucose [cytosol]

19. t_CO2
   CO2 [boundary] <-> CO2 [cytosol]

20. t_Acetate
   Acetate [boundary] <-> Acetate [cytosol]

21. t_Succinate
   Succinate [boundary] <-> Succinate [cytosol]

22. t_H2S
   H2S [boundary] <-> H2S [cytosol]

23. t_Fe2
   Fe2+ [boundary] <-> Fe2+ [cytosol]

24. t_fe3
   fe3 [boundary] <-> fe3 [cytosol]

25. t_Acetaldehyde
   Acetaldehyde [boundary] <-> Acetaldehyde [cytosol]

26. t_Adenosine
   Adenosine [boundary] <-> Adenosine [cytosol]

27. t_Allantoin
   Allantoin [boundary] <-> Allantoin [cytosol]

28. t_AMP
   AMP [boundary] <-> AMP [cytosol]

29. t_Amylotriose
   Amylotriose [boundary] <-> Amylotriose [cytosol]

30. t_BIOT
   BIOT [boundary] <-> BIOT [cytosol]

31. t_Choline
   Choline [boundary] <-> Choline [cytosol]

32. t_Cytidine
   Cytidine [boundary] <-> Cytidine [cytosol]

33. t_DAlanine
   D-Alanine [boundary] <-> D-Alanine [cytosol]

34. t_Deoxyadenosine
   Deoxyadenosine [boundary] <-> Deoxyadenosine [cytosol]

35. t_Deoxycytidine
   Deoxycytidine [boundary] <-> Deoxycytidine [cytosol]

36. t_Deoxyguanosine
   Deoxyguanosine [boundary] <-> Deoxyguanosine [cytosol]

37. t_Deoxyinosine
   Deoxyinosine [boundary] <-> Deoxyinosine [cytosol]

38. t_Deoxyuridine
   Deoxyuridine [boundary] <-> Deoxyuridine [cytosol]

39. t_DRibose
   D-Ribose [boundary] <-> D-Ribose [cytosol]

40. t_DSerine
   D-Serine [boundary] <-> D-Serine [cytosol]

41. t_GLUM
   GLUM [boundary] <-> GLUM [cytosol]

42. t_Glycerol
   Glycerol [boundary] <-> Glycerol [cytosol]

43. t_GSH
   GSH [boundary] <-> GSH [cytosol]

44. t_Guanine
   Guanine [boundary] <-> Guanine [cytosol]

45. t_H2S2O3
   H2S2O3 [boundary] <-> H2S2O3 [cytosol]

46. t_Heme
   Heme [boundary] <-> Heme [cytosol]

47. t_Homocysteine
   Homocysteine [boundary] <-> Homocysteine [cytosol]

48. t_HYXN
   HYXN [boundary] <-> HYXN [cytosol]

49. t_Inosine
   Inosine [boundary] <-> Inosine [cytosol]

50. t_LACT
   LACT [boundary] <-> LACT [cytosol]

51. t_LAlanine
   L-Alanine [boundary] <-> L-Alanine [cytosol]

52. t_LArginine
   L-Arginine [boundary] <-> L-Arginine [cytosol]

53. t_LAsparagine
   L-Asparagine [boundary] <-> L-Asparagine [cytosol]

54. t_LAspartate
   L-Aspartate [boundary] <-> L-Aspartate [cytosol]

55. t_LCysteine
   L-Cysteine [boundary] <-> L-Cysteine [cytosol]

56. t_LGlutamate
   L-Glutamate [boundary] <-> L-Glutamate [cytosol]

57. t_LGlutamine
   L-Glutamine [boundary] <-> L-Glutamine [cytosol]

58. t_LHistidine
   L-Histidine [boundary] <-> L-Histidine [cytosol]

59. t_LInositol
   L-Inositol [boundary] <-> L-Inositol [cytosol]

60. t_LIsoleucine
   L-Isoleucine [boundary] <-> L-Isoleucine [cytosol]

61. t_LLeucine
   L-Leucine [boundary] <-> L-Leucine [cytosol]

62. t_LLysine
   L-Lysine [boundary] <-> L-Lysine [cytosol]

63. t_LMethionine
   L-Methionine [boundary] <-> L-Methionine [cytosol]

64. t_LPhenylalanine
   L-Phenylalanine [boundary] <-> L-Phenylalanine [cytosol]

65. t_LThreonine
   L-Threonine [boundary] <-> L-Threonine [cytosol]

66. t_LTryptophan
   L-Tryptophan [boundary] <-> L-Tryptophan [cytosol]

67. t_LTyrosine
   L-Tyrosine [boundary] <-> L-Tyrosine [cytosol]

68. t_LValine
   L-Valine [boundary] <-> L-Valine [cytosol]

69. t_Maltose
   Maltose [boundary] <-> Maltose [cytosol]

70. t_Niacin
   Niacin [boundary] <-> Niacin [cytosol]

71. t_Ornithine
   Ornithine [boundary] <-> Ornithine [cytosol]

72. t_PPi
   PPi [boundary] <-> PPi [cytosol]

73. t_Pyridoxol
   Pyridoxol [boundary] <-> Pyridoxol [cytosol]

74. t_XAN
   XAN [boundary] <-> XAN [cytosol]

75. t_(R)3Hydroxybutanoate
   (R)-3-Hydroxybutanoate [boundary] <-> (R)-3-Hydroxybutanoate [cytosol]

76. t_1,3Propanediol
   1,3-Propanediol [boundary] <-> 1,3-Propanediol [cytosol]

77. t_5Deoxyadenosine
   5'-Deoxyadenosine [boundary] <-> 5'-Deoxyadenosine [cytosol]

78. t_Acetoacetate
   Acetoacetate [boundary] <-> Acetoacetate [cytosol]

79. t_Calomide
   Calomide [boundary] <-> Calomide [cytosol]

80. t_Cbl
   Cbl [boundary] <-> Cbl [cytosol]

81. t_Citrate
   Citrate [boundary] <-> Citrate [cytosol]

82. t_CysGly
   Cys-Gly [boundary] <-> Cys-Gly [cytosol]

83. t_Glycine
   Glycine [boundary] <-> Glycine [cytosol]

84. t_Glycolaldehyde
   Glycolaldehyde [boundary] <-> Glycolaldehyde [cytosol]

85. t_LProline
   L-Proline [boundary] <-> L-Proline [cytosol]

86. t_Maltohexaose
   Maltohexaose [boundary] <-> Maltohexaose [cytosol]

87. t_Methanol
   Methanol [boundary] <-> Methanol [cytosol]

88. t_NAcetylDglucosamine
   N-Acetyl-D-glucosamine [boundary] <-> N-Acetyl-D-glucosamine [cytosol]

89. t_PM
   PM [boundary] <-> PM [cytosol]

90. t_Putrescine
   Putrescine [boundary] <-> Putrescine [cytosol]

91. t_Pyridoxal
   Pyridoxal [boundary] <-> Pyridoxal [cytosol]

92. t_Riboflavin
   Riboflavin [boundary] <-> Riboflavin [cytosol]

93. t_Sorbitol
   Sorbitol [boundary] <-> Sorbitol [cytosol]

94. t_Spermidine
   Spermidine [boundary] <-> Spermidine [cytosol]

95. t_Sucrose
   Sucrose [boundary] <-> Sucrose [cytosol]

96. t_Taurine
   Taurine [boundary] <-> Taurine [cytosol]

97. t_Thiamin
   Thiamin [boundary] <-> Thiamin [cytosol]

98. t_TRHL
   TRHL [boundary] <-> TRHL [cytosol]

99. t_Tryptamine
   Tryptamine [boundary] <-> Tryptamine [cytosol]

100. t_Tyramine
   Tyramine [boundary] <-> Tyramine [cytosol]

101. t_Uracil
   Uracil [boundary] <-> Uracil [cytosol]

102. t_Uridine
   Uridine [boundary] <-> Uridine [cytosol]

103. t_Mn2+
   Mn2+ [boundary] <-> Mn2+ [cytosol]

104. t_Formaldehyde
   Formaldehyde [boundary] <-> Formaldehyde [cytosol]

105. t_Fumarate
   Fumarate [boundary] <-> Fumarate [cytosol]

106. t_Oxidized glutathione
   Oxidized glutathione [boundary] <-> Oxidized glutathione [cytosol]

107. t_Adenine
   Adenine [boundary] <-> Adenine [cytosol]

108. t_Nicotinamide
   Nicotinamide [boundary] <-> Nicotinamide [cytosol]

109. t_Co2+
   Co2+ [boundary] <-> Co2+ [cytosol]

110. t_D-Glutamate
   D-Glutamate [boundary] <-> D-Glutamate [cytosol]

111. t_Chorismate
   Chorismate [boundary] <-> Chorismate [cytosol]

112. t_Folate
   Folate [boundary] <-> Folate [cytosol]

113. t_N-Acetyl-D-mannosamine
   N-Acetyl-D-mannosamine [boundary] <-> N-Acetyl-D-mannosamine [cytosol]

114. t_Siroheme
   Siroheme [boundary] <-> Siroheme [cytosol]

115. t_Menaquinone 7
   Menaquinone 7 [boundary] <-> Menaquinone 7 [cytosol]

116. NADH dehydrogenase (menaquinone-7 & 4 protons), EC 1.6.5.3
   NADH [cytosol] + 5 H+ [cytosol] + Menaquinone 7 [cytosol] -> NAD [cytosol] + mql7 [cytosol] + 4 H+ [extracellularC]

117. NADH dehydrogenase (Menaquinone 7 & 2 protons)
   NADH [cytosol] + 3 H+ [cytosol] + Menaquinone 7 [cytosol] -> NAD [cytosol] + mql7 [cytosol] + 2 H+ [extracellularC]

118. t_2-Demethylmenaquinone 8
   2-Demethylmenaquinone 8 [boundary] <-> 2-Demethylmenaquinone 8 [cytosol]

119. NADH dehydrogenase (demethylmenaquinone-8 & 3 protons) (periplasm), EC 1.6.5.3
   NADH [cytosol] + 2-Demethylmenaquinone 8 [cytosol] + H+ [extracellularC] -> NAD [cytosol] + 2-Demethylmenaquinol 8 [cytosol]

120. NADH dehydrogenase (demethylmenaquinone-8 & 2.8 protons), EC 1.6.5.3
   NADH [cytosol] + 3.8 H+ [cytosol] + 2-Demethylmenaquinone 8 [cytosol] -> NAD [cytosol] + 2-Demethylmenaquinol 8 [cytosol] + 2.8 H+ [extracellularC]

121. t_Menaquinone 8
   Menaquinone 8 [boundary] <-> Menaquinone 8 [cytosol]

122. NADH dehydrogenase (menaquinone-8 & 3 protons) (periplasm), EC 1.6.5.3
   NADH [cytosol] + 4 H+ [cytosol] + Menaquinone 8 [cytosol] -> NAD [cytosol] + Menaquinol 8 [cytosol] + 3 H+ [extracellularC]

123. NADH dehydrogenase (menaquinone-8 & 2 protons), EC 1.6.5.3
   NADH [cytosol] + 3 H+ [cytosol] + Menaquinone 8 [cytosol] -> NAD [cytosol] + Menaquinol 8 [cytosol] + 2 H+ [extracellularC]

124. t_Ubiquinone-8
   Ubiquinone-8 [boundary] <-> Ubiquinone-8 [cytosol]

125. t_2-Oxobutyrate
   2-Oxobutyrate [boundary] <-> 2-Oxobutyrate [cytosol]

126. t_3MOP
   3MOP [boundary] <-> 3MOP [cytosol]

127. t_Neu5Ac
   Neu5Ac [boundary] <-> Neu5Ac [cytosol]

128. t_Glycerol-3-phosphate
   Glycerol-3-phosphate [boundary] <-> Glycerol-3-phosphate [cytosol]

129. t_H+
   H+ [boundary] <-> H+ [cytosol]

130. t_Nicotinamide ribonucleotide
   Nicotinamide ribonucleotide [boundary] <-> Nicotinamide ribonucleotide [cytosol]

131. t_PAN
   PAN [boundary] <-> PAN [cytosol]

132. t_Pyridoxal phosphate
   Pyridoxal phosphate [boundary] <-> Pyridoxal phosphate [cytosol]

133. t_Zn2+
   Zn2+ [boundary] <-> Zn2+ [cytosol]

134. t_1,2-Diacyl-sn-glycerol dioctadecanoyl
   1,2-Diacyl-sn-glycerol dioctadecanoyl [boundary] <-> 1,2-Diacyl-sn-glycerol dioctadecanoyl [cytosol]

135. t_meso-2,6-Diaminopimelate
   meso-2,6-Diaminopimelate [boundary] <-> meso-2,6-Diaminopimelate [cytosol]

136. t_L-Serine
   L-Serine [boundary] <-> L-Serine [cytosol]

137. t_D-Fructose
   D-Fructose [boundary] <-> D-Fructose [cytosol]

138. t_D-Mannose
   D-Mannose [boundary] <-> D-Mannose [cytosol]

139. t_Oxalate
   Oxalate [boundary] <-> Oxalate [cytosol]

140. t_beta D-Galactose
   beta D-Galactose [boundary] <-> beta D-Galactose [cytosol]

141. t_L-Fucose
   L-Fucose [boundary] <-> L-Fucose [cytosol]

142. t_Starch
   Starch [boundary] <-> Starch [cytosol]

143. t_octanoate
   octanoate [boundary] <-> octanoate [cytosol]

144. t_Melibiose
   Melibiose [boundary] <-> Melibiose [cytosol]

145. t_Amylose
   Amylose [boundary] <-> Amylose [cytosol]

146. t_Raffinose_Melitose
   Melitose [boundary] <-> Melitose [cytosol]

147. t_Isovaleric_acid
   Isovaleric acid [boundary] <-> Isovaleric acid [cytosol]

148. t_H2O2
   H2O2 [boundary] <-> H2O2 [cytosol]

149. NADH dehydrogenase (ubiquinone-8 & 3 protons) (periplasm), EC 1.6.5.3
   NADH [cytosol] + 4 H+ [cytosol] + Ubiquinone-8 [cytosol] -> NAD [cytosol] + Ubiquinol-8 [cytosol] + 3 H+ [extracellularC]

150. NADH:ubiquinone oxidoreductase, EC 1.6.5.3, 1.6.99.3
   QH2 [cytosol] -> Q [cytosol] + 2 H+ [extracellularC]

151. NADH dehydrogenase (ubiquinone-8 & 4 protons), EC 1.6.5.3
   NADH [cytosol] + 5 H+ [cytosol] + Ubiquinone-8 [cytosol] -> NAD [cytosol] + Ubiquinol-8 [cytosol] + 4 H+ [extracellularC]

152. NADH dehydrogenase (methylmenaquinone-7 & 4 protons), EC 1.6.5.3
   NADH [cytosol] + 5 H+ [cytosol] + methylmenaquinone 7 [cytosol] -> NAD [cytosol] + methymenaquinol 7 [cytosol] + 4 H+ [extracellularC]

153. NADH dehydrogenase (ubiquinone-8 & 3.5 protons), EC 1.6.5.3
   NADH [cytosol] + 4.5 H+ [cytosol] + Ubiquinone-8 [cytosol] -> NAD [cytosol] + Ubiquinol-8 [cytosol] + 3.5 H+ [extracellularC]

154. t_Sulfite
   Sulfite [boundary] <-> Sulfite [cytosol]